GDP-L-fucose biosynthesis via de novo pathway in Clavibacter michiganensis

Class: Nucleotide-sugar biosynthesis. Proteins placed by automatic annotation (unreviewed entries).

Sub-pathway: GDP-L-fucose from GDP-alpha-D-mannose
Step 2 of 2: GDP-L-fucose synthase (EC 1.1.1.271). Genes: fcl (BFL37_01570, A0A251YTR5)
  GDP-beta-L-fucose + NADP(+) = GDP-4-dehydro-alpha-D-rhamnose + NADPH + H(+) [RHEA:18885]
